One subsystem of Gut microbiome atlas model msp_0684, a genome-scale metabolic model of unclassified Muribaculaceae (metagenomic species pangenome msp_0684): 18 reactions.
The model file names no subsystems; reactions are grouped by the subsystem or pathway that their identifiers have in BiGG, VMH, KEGG or MetaCyc, so a group may be only a fragment of its pathway.

1. L-Serine hydro-lyase (adding indoleglycerol-phosphate), EC 4.2.1.20
   L-Serine + indol -> H2O + L-Tryptophan  (cytosol)

2. L-Arogenate hydro-lyase (decarboxylating), EC 4.2.1.51, 4.2.1.91
   H+ + Pretyrosine -> H2O + CO2 + L-Phenylalanine  (cytosol)

3. Phosphoenolpyruvate:D-erythrose-4-phosphate, EC 2.5.1.54, 4.1.2.15
   H2O + Phosphoenolpyruvate + D-Erythrose4-phosphate -> Phosphate + H+ + DAHP  (cytosol)

4. 2-Dehydro-3-deoxy-D-arabino-heptonate 7-phosphate phosphate-lyase, EC 4.2.3.4, 4.6.1.3
   DAHP -> Phosphate + H+ + 5-Dehydroquinate  (cytosol)

5. 3-Dehydroquinate hydro-lyase, EC 4.2.1.10
   5-Dehydroquinate -> H2O + 3-Dehydroshikimate  (cytosol)

6. Shikimate:NADP+ 5-oxidoreductase, EC 1.1.1.25, 1.1.1.282
   NADP + Shikimate <-> NADPH + H+ + 3-Dehydroshikimate  (cytosol)

7. (1S,2R)-1-C-(indol-3-yl)glycerol 3-phosphate, EC 4.1.2.8, 4.2.1.20
   Glyceraldehyde3-phosphate + indol -> Indoleglycerol phosphate  (cytosol)

8. ATP:shikimate 3-phosphotransferase, EC 2.7.1.71
   ATP + Shikimate -> ADP + 3-phosphoshikimate  (cytosol)

9. Phosphoenolpyruvate:3-phosphoshikimate, EC 2.5.1.19
   Phosphoenolpyruvate + 3-phosphoshikimate <-> Phosphate + H+ + 5-O--1-Carboxyvinyl-3-phosphoshikimate  (cytosol)

10. 5-O-(1-Carboxyvinyl)-3-phosphoshikimate phosphate-lyase, EC 4.2.3.5
   5-O--1-Carboxyvinyl-3-phosphoshikimate -> Phosphate + H+ + Chorismate  (cytosol)

11. Chorismate pyruvate-lyase (amino-accepting), EC 4.1.3.27
   NH3 + Chorismate -> H2O + Pyruvate + H+ + Anthranilate  (cytosol)

12. N-(5-Phospho-D-ribosyl)anthranilate:pyrophosphate, EC 2.4.2.18
   Anthranilate + PRPP -> PPi + N-5-phosphoribosyl-anthranilate  (cytosol)

13. N-(5-Phospho-beta-D-ribosyl)anthranilate ketol-isomerase, EC 5.3.1.24
   N-5-phosphoribosyl-anthranilate <-> 1-(2-carboxyphenylamino)-1-deoxyribulose 5-phosphate  (cytosol)

14. 1-(2-Carboxyphenylamino)-1-deoxy-D-ribulose-5-phosphate, EC 4.1.1.48
   H+ + 1-(2-carboxyphenylamino)-1-deoxyribulose 5-phosphate -> H2O + CO2 + Indoleglycerol phosphate  (cytosol)

15. Chorismate pyruvate-lyase (amino-accepting), EC 4.1.3.27
   L-Glutamine + Chorismate -> Pyruvate + L-Glutamate + H+ + Anthranilate  (cytosol)

16. Chorismate pyruvatemutase, EC 5.4.99.5
   Chorismate -> Prephenate  (cytosol)

17. Prephenate hydro-lyase (decarboxylating), EC 4.2.1.51, 4.2.1.91
   H+ + Prephenate -> H2O + CO2 + Phenylpyruvate  (cytosol)

18. Prephenate:NAD+ oxidoreductase(decarboxylating), EC 1.3.1.12, 1.3.1.43, 1.3.1.52
   NAD + Prephenate -> NADH + CO2 + p-hydroxyphenylpyruvate  (cytosol)

Subsystem: Phenylalanine, tyrosine and tryptophan biosynthesis